Organism: Aquilegia oxysepala
Source: MapMan bin assignment (PLAZA 5.0)

Genes assigned to this bin (4):
Aqoxy2G00895, Aqoxy2G00896, Aqoxy4G02553, Aqoxy4G02554

MapMan bin: Multi-process regulation > phosphatidylinositol and inositol phosphate system > degradation > phosphatidylinositol phospholipase C (PI-PLC)
Identifier: 27.5.2.8
Parent bin: Multi-process regulation > phosphatidylinositol and inositol phosphate system > degradation
